# RNA polymerase - Paenarthrobacter ilicis
KEGG pathway pil03020
Organism: Paenarthrobacter ilicis (Prokaryotes > Bacteria > Actinomycetota > Paenarthrobacter)
Genes are placed on KEGG's reference pathway by orthology. The organism may not use every step.
Only part of this genome's gene assignments is listed here.
Class: Genetic Information Processing > Transcription

[Genes]
* rpoB (GMCHHGAN_002691): DNA-directed RNA polymerase subunit beta [K03043; EC 2.7.7.6]
* rpoZ (GMCHHGAN_002017): DNA-directed RNA polymerase subunit omega [K03060; EC 2.7.7.6]
